Chorismate biosynthesis in Pseudoalteromonas amylolytica

Class: Metabolic intermediate biosynthesis. Proteins placed by automatic annotation (unreviewed entries).

Sub-pathway: chorismate from D-erythrose 4-phosphate and phosphoenolpyruvate
Step 2 of 7: 3-dehydroquinate synthase (EC 4.2.3.4). Genes: aroB (BET10_16770, A0A1S1MNN6)
  7-phospho-2-dehydro-3-deoxy-D-arabino-heptonate = 3-dehydroquinate + phosphate [RHEA:21968]
Step 3 of 7: 3-dehydroquinate dehydratase (EC 4.2.1.10). Genes: aroQ (BET10_16435, A0A1S1MRG2)
  3-dehydroquinate = 3-dehydroshikimate + H2O [RHEA:21096]
Step 4 of 7: shikimate dehydrogenase (NADP(+)) (EC 1.1.1.25). Genes: aroE (BET10_01445, A0A1S1MNX2)
  shikimate + NADP(+) = 3-dehydroshikimate + NADPH + H(+) [RHEA:17737]
Step 5 of 7: shikimate kinase (EC 2.7.1.71). Genes: aroK (BET10_16775, A0A1S1MSD9)
  shikimate + ATP = 3-phosphoshikimate + ADP + H(+) [RHEA:13121]
Step 6 of 7: 3-phosphoshikimate 1-carboxyvinyltransferase (EC 2.5.1.19). Genes: aroA (BET10_11845, A0A1S1N0E0)
  3-phosphoshikimate + phosphoenolpyruvate = 5-O-(1-carboxyvinyl)-3-phosphoshikimate + phosphate [RHEA:21256]
Step 7 of 7: chorismate synthase (EC 4.2.3.5). Genes: aroC (BET10_08670, A0A1S1MXN4)
  5-O-(1-carboxyvinyl)-3-phosphoshikimate = chorismate + phosphate [RHEA:21020]
